L-proline degradation into L-glutamate in Actinokineospora bangkokensis

Class: Amino-acid degradation. Proteins placed by automatic annotation (unreviewed entries).

Sub-pathway: L-glutamate from L-proline
Step 1 of 2: proline dehydrogenase (EC 1.5.5.2). Genes: BJP25_29640 (A0A1Q9LFE3), BJP25_15240 (A0A1Q9LNN2)
  L-proline + a quinone = (S)-1-pyrroline-5-carboxylate + a quinol + H(+) [RHEA:23784]
Step 2 of 2: L-glutamate gamma-semialdehyde dehydrogenase (EC 1.2.1.88). Genes: BJP25_27550 (A0A1Q9LEI7), BJP25_15235 (A0A1Q9LNJ6)
  L-glutamate 5-semialdehyde + NAD(+) + H2O = L-glutamate + NADH + 2 H(+) [RHEA:30235]
